Redox homeostasis > tocopherol biosynthesis > gamma-tocopherol methyltransferase (VTE4/TMT)
Miscanthus sinensis, MapMan bin assignment (PLAZA 5.0)

Identifier: 10.6.6
Parent bin: Redox homeostasis > tocopherol biosynthesis

Genes assigned to this bin (2):
- Misin08G253500
- Misin07G457800
